Pathway: Lipoic acid metabolism - Wallemia mellicola
KEGG pathway wse00785
Organism: Wallemia mellicola (Eukaryotes > Fungi > Basidiomycetes > Wallemiomycetes)
Derived from the reference map by orthology, which does not show that the pathway is active here.
Only part of this genome's gene assignments is listed here.
Class: Metabolism > Metabolism of cofactors and vitamins

Pyruvate oxidation, pyruvate => acetyl-CoA (module M00307, complete in this genome)
Step 1: Pyruvate + Thiamin diphosphate => 2-(alpha-Hydroxyethyl)thiamine diphosphate. Pyruvate + Thiamin diphosphate <=> 2-(alpha-Hydroxyethyl)thiamine diphosphate + CO2 (R00014, EC 1.2.4.1). Catalysed by pyruvate dehydrogenase E1 component subunit alpha: WALSEDRAFT_34037; pyruvate dehydrogenase E1 component subunit beta: WALSEDRAFT_55539.
Step 2: 2-(alpha-Hydroxyethyl)thiamine diphosphate + Enzyme N6-(lipoyl)lysine <=> [Dihydrolipoyllysine-residue acetyltransferase] S-acetyldihydrolipoyllysine + Thiamin diphosphate (R03270, EC 1.2.4.1). Catalysed by pyruvate dehydrogenase E1 component subunit alpha: WALSEDRAFT_34037; pyruvate dehydrogenase E1 component subunit beta: WALSEDRAFT_55539.
Step 3: [Dihydrolipoyllysine-residue acetyltransferase] S-acetyldihydrolipoyllysine => Acetyl-CoA + Enzyme N6-(dihydrolipoyl)lysine. Acetyl-CoA + Enzyme N6-(dihydrolipoyl)lysine <=> CoA + [Dihydrolipoyllysine-residue acetyltransferase] S-acetyldihydrolipoyllysine (R02569, EC 2.3.1.12). Catalysed by pyruvate dehydrogenase E2 component (dihydrolipoyllysine-residue acetyltransferase): WALSEDRAFT_59671.
* Alternative to steps 1-3: Pyruvate => Acetyl-CoA. Pyruvate + CoA + NAD+ <=> Acetyl-CoA + CO2 + NADH + H+ (R00209, EC 1.2.1.104). Catalysed by pyruvate dehydrogenase E1 component subunit alpha: WALSEDRAFT_34037; pyruvate dehydrogenase E1 component subunit beta: WALSEDRAFT_55539; dihydrolipoyl dehydrogenase: WALSEDRAFT_52848; pyruvate dehydrogenase E2 component (dihydrolipoyllysine-residue acetyltransferase): WALSEDRAFT_59671.
Step 4: Enzyme N6-(dihydrolipoyl)lysine <=> Enzyme N6-(lipoyl)lysine. Enzyme N6-(dihydrolipoyl)lysine + NAD+ <=> Enzyme N6-(lipoyl)lysine + NADH + H+ (R07618, EC 1.8.1.4). Catalysed by dihydrolipoyl dehydrogenase: WALSEDRAFT_52848.

Glycine cleavage system (module M00621, complete in this genome)
Step 1: Glycine + Lipoylprotein <=> [Protein]-S8-aminomethyldihydrolipoyllysine + CO2 (R03425, EC 1.4.4.2). Catalysed by glycine cleavage system P protein (glycine dehydrogenase): WALSEDRAFT_30944.
Step 2: [Protein]-S8-aminomethyldihydrolipoyllysine + Tetrahydrofolate <=> Dihydrolipoylprotein + 5,10-Methylenetetrahydrofolate + Ammonia (R04125, EC 2.1.2.10). Catalysed by glycine cleavage system T protein (aminomethyltransferase): WALSEDRAFT_59699.
Step 3: Dihydrolipoylprotein <=> Lipoylprotein. Dihydrolipoylprotein + NAD+ <=> Lipoylprotein + NADH + H+ (R03815, EC 1.8.1.4). Catalysed by dihydrolipoyl dehydrogenase: WALSEDRAFT_52848.
Step 4: From the substrate of step 2: Glycine + Tetrahydrofolate => Ammonia + 5,10-Methylenetetrahydrofolate. Glycine + Tetrahydrofolate + NAD+ <=> 5,10-Methylenetetrahydrofolate + Ammonia + CO2 + NADH + H+ (R01221, EC 1.4.1.27). Catalysed by glycine cleavage system P protein (glycine dehydrogenase): WALSEDRAFT_30944; dihydrolipoyl dehydrogenase: WALSEDRAFT_52848; glycine cleavage system T protein (aminomethyltransferase): WALSEDRAFT_59699; glycine cleavage system H protein: WALSEDRAFT_31655.

Lipoic acid biosynthesis, eukaryotes, octanoyl-ACP => dihydrolipoyl-H (module M00882, complete in this genome)
Step 1: Octanoyl-[acp] => [Glycine cleavage system H]-N6-octanoyl-L-lysine. Octanoyl-[acp] + Glycine cleavage system H <=> [Glycine cleavage system H]-N6-octanoyl-L-lysine + Acyl-carrier protein (R12428, EC 2.3.1.181). Catalysed by lipoyl(octanoyl) transferase 2: WALSEDRAFT_38776.
Step 2: [Glycine cleavage system H]-N6-octanoyl-L-lysine => Dihydrolipoylprotein. [Glycine cleavage system H]-N6-octanoyl-L-lysine + [Fe-S] cluster scaffold protein carrying a [4Fe-4S]2+ cluster + 2 S-Adenosyl-L-methionine + 2 Reduced [2Fe-2S] ferredoxin + 8 H+ <=> Dihydrolipoylprotein + [Fe-S] cluster scaffold protein + 2 Hydrogen sulfide + 4 Fe2+ + 2 L-Methionine + 2 5'-Deoxyadenosine + 2 Oxidized [2Fe-2S] ferredoxin (R12424, EC 2.8.1.8). Catalysed by lipoyl synthase: WALSEDRAFT_59845.

Further reactions
* [Lipoyl-carrier protein E2]-N6-octanoyl-L-lysine => Enzyme N6-(dihydrolipoyl)lysine. [Lipoyl-carrier protein E2]-N6-octanoyl-L-lysine + [Fe-S] cluster scaffold protein carrying a [4Fe-4S]2+ cluster + 2 S-Adenosyl-L-methionine + 2 Reduced [2Fe-2S] ferredoxin + 8 H+ <=> Enzyme N6-(dihydrolipoyl)lysine + [Fe-S] cluster scaffold protein + 2 Hydrogen sulfide + 4 Fe2+ + 2 L-Methionine + 2 5'-Deoxyadenosine + 2 Oxidized [2Fe-2S] ferredoxin (R12423, EC 2.8.1.8). Catalysed by lipoyl synthase: WALSEDRAFT_59845.
* 2-Oxoglutarate + Thiamin diphosphate => 3-Carboxy-1-hydroxypropyl-ThPP. 2-Oxoglutarate + Thiamin diphosphate <=> 3-Carboxy-1-hydroxypropyl-ThPP + CO2 (R00621, EC 1.2.4.2). Catalysed by 2-oxoglutarate dehydrogenase E1 component: WALSEDRAFT_14640, WALSEDRAFT_22107.
* 3-Carboxy-1-hydroxypropyl-ThPP + Enzyme N6-(lipoyl)lysine <=> [Dihydrolipoyllysine-residue succinyltransferase] S-succinyldihydrolipoyllysine + Thiamin diphosphate (R03316, EC 1.2.4.2). Catalysed by 2-oxoglutarate dehydrogenase E1 component: WALSEDRAFT_14640, WALSEDRAFT_22107.
* [Dihydrolipoyllysine-residue succinyltransferase] S-glutaryldihydrolipoyllysine => Enzyme N6-(dihydrolipoyl)lysine + Glutaryl-CoA. Glutaryl-CoA + Enzyme N6-(dihydrolipoyl)lysine <=> CoA + [Dihydrolipoyllysine-residue succinyltransferase] S-glutaryldihydrolipoyllysine (R02571, EC 2.3.1.61). Catalysed by 2-oxoglutarate dehydrogenase E2 component (dihydrolipoamide succinyltransferase): WALSEDRAFT_61157.
* [Dihydrolipoyllysine-residue succinyltransferase] S-succinyldihydrolipoyllysine => Succinyl-CoA + Enzyme N6-(dihydrolipoyl)lysine. Succinyl-CoA + Enzyme N6-(dihydrolipoyl)lysine <=> CoA + [Dihydrolipoyllysine-residue succinyltransferase] S-succinyldihydrolipoyllysine (R02570, EC 2.3.1.61). Catalysed by 2-oxoglutarate dehydrogenase E2 component (dihydrolipoamide succinyltransferase): WALSEDRAFT_61157.
* (R)-Lipoate => Lipoyl-AMP. ATP + (R)-Lipoate <=> Diphosphate + Lipoyl-AMP (R07770, EC 6.3.1.20). Catalysed by lipoate---protein ligase: WALSEDRAFT_60887.
* Octanoic acid => [Lipoyl-carrier protein E2]-N6-octanoyl-L-lysine. ATP + Octanoic acid + Lipoyl-carrier protein E2 <=> [Lipoyl-carrier protein E2]-N6-octanoyl-L-lysine + AMP + Diphosphate (R12429, EC 6.3.1.20). Catalysed by lipoate---protein ligase: WALSEDRAFT_60887.
* (R)-Lipoate => Lipoylprotein. ATP + (R)-Lipoate + Glycine cleavage system H <=> Lipoylprotein + AMP + Diphosphate (R12433, EC 6.3.1.20). Catalysed by lipoate---protein ligase: WALSEDRAFT_60887.
* Dihydrolipoate => Dihydrolipoyl-AMP. ATP + Dihydrolipoate <=> Dihydrolipoyl-AMP + Diphosphate (R12434). Catalysed by lipoate---protein ligase: WALSEDRAFT_60887.
* (R)-Lipoate => Enzyme N6-(lipoyl)lysine. ATP + (R)-Lipoate + Lipoyl-carrier protein E2 <=> Enzyme N6-(lipoyl)lysine + AMP + Diphosphate (R12449, EC 6.3.1.20). Catalysed by lipoate---protein ligase: WALSEDRAFT_60887.

Modules complete in this genome
* Glycine cleavage system (M00621)
* Pyruvate oxidation, pyruvate => acetyl-CoA (M00307)
* Lipoic acid biosynthesis, eukaryotes, octanoyl-ACP => dihydrolipoyl-H (M00882)
